Organism: Asparagus officinalis
Source: MapMan bin assignment (PLAZA 5.0)

Genes assigned to this bin (3):
- evm.TU.AsparagusV1_01.3554.V1.1
- evm.TU.AsparagusV1_05.675.V1.1
- evm.TU.AsparagusV1_07.274.V1.1

MapMan bin: Protein biosynthesis > aminoacyl-tRNA synthetase activities > aspartate-tRNA ligase
Identifier: 17.2.4
Parent bin: Protein biosynthesis > aminoacyl-tRNA synthetase activities
